# Biosynthesis of type II polyketide products - Streptomyces albidicamelliae
KEGG pathway sabd01057
Organism: Streptomyces albidicamelliae (Prokaryotes > Bacteria > Actinomycetota > Streptomyces)
Projected from a reference pathway through KEGG orthologs, so not all of it need apply to this organism.
Only part of this genome's gene assignments is listed here.
Class: Metabolism > Metabolism of terpenoids and polyketides

## Reactions
- Pretetramid => 6-Methylpretetramide. S-Adenosyl-L-methionine + Pretetramid <=> S-Adenosyl-L-homocysteine + 6-Methylpretetramide (R09189, EC 2.1.1.-). Catalysed by C-methyltransferase: N8I86_12255.
